Organism: Solirubrobacter pauli. Proteins placed by automatic annotation (unreviewed entries).

Member: UDP-N-acetylglucosamine diphosphorylase (EC 2.7.7.23); glucosamine-1-phosphate N-acetyltransferase (EC 2.3.1.157). Genes: glmU (C8N24_1523, A0A660LBB8)
  N-acetyl-alpha-D-glucosamine 1-phosphate + UTP + H(+) = UDP-N-acetyl-alpha-D-glucosamine + diphosphate [RHEA:13509]
  alpha-D-glucosamine 1-phosphate + acetyl-CoA = N-acetyl-alpha-D-glucosamine 1-phosphate + CoA + H(+) [RHEA:13725]

Pathway: LPS lipid A biosynthesis (bacterial outer membrane biogenesis) in Solirubrobacter pauli.
